CTP biosynthesis via de novo pathway in Rubneribacter badeniensis

Class: Pyrimidine metabolism. Proteins placed by automatic annotation (unreviewed entries).

Sub-pathway: UDP from UMP (UMPK route)
Step 1 of 1: UMP kinase (EC 2.7.4.22). Genes: pyrH (C2L80_03335, A0A2K2U6Y5)
  UMP + ATP = UDP + ADP [RHEA:24400]
